beta-Alanine metabolism - Marivirga tractuosa
KEGG pathway mtt00410
Organism: Marivirga tractuosa (Prokaryotes > Bacteria > Bacteroidota > Marivirga)
Derived from the reference map by orthology, which does not show that the pathway is active here.
Class: Metabolism > Metabolism of other amino acids

## Reactions
Propanoyl-CoA <=> Propenoyl-CoA. Propanoyl-CoA + Oxygen <=> Propenoyl-CoA + Hydrogen peroxide (R12356, EC 1.3.3.6). Catalysed by acyl-CoA oxidase: Ftrac_1371.
Propenoyl-CoA <=> 3-Hydroxypropionyl-CoA. 3-Hydroxypropionyl-CoA <=> Propenoyl-CoA + H2O (R03045, EC 4.2.1.17). Catalysed by enoyl-CoA hydratase: Ftrac_3721.
beta-Alanine => Pantothenate. ATP + (R)-Pantoate + beta-Alanine <=> AMP + Diphosphate + Pantothenate (R02473, EC 6.3.2.1). Catalysed by pantoate--beta-alanine ligase: Ftrac_2050.
L-Aspartate => beta-Alanine. L-Aspartate <=> beta-Alanine + CO2 (R00489, EC 4.1.1.11). Catalysed by aspartate 1-decarboxylase: Ftrac_2049; tyrosine decarboxylase / aspartate 1-decarboxylase: Ftrac_2647.
3-Aminopropanal => beta-Alanine. 3-Aminopropanal + NAD+ + H2O <=> beta-Alanine + NADH + H+ (R00904, EC 1.2.1.3). Catalysed by aldehyde dehydrogenase (NAD+): Ftrac_2230.
4-Aminobutyraldehyde => 4-Aminobutanoate. 4-Aminobutyraldehyde + NAD+ + H2O <=> 4-Aminobutanoate + NADH + H+ (R02549, EC 1.2.1.3). Catalysed by aldehyde dehydrogenase (NAD+): Ftrac_2230.
